Tetrahydrofolate biosynthesis in Sulfitobacter brevis

Class: Cofactor biosynthesis. Proteins placed by automatic annotation (unreviewed entries).

Sub-pathway: 7,8-dihydrofolate from 2-amino-4-hydroxy-6-hydroxymethyl-7,8-dihydropteridine diphosphate and 4-aminobenzoate
Step 1 of 2: dihydropteroate synthase (EC 2.5.1.15). Genes: SAMN04488523_10651 (A0A1I1Z4V9)
  (7,8-dihydropterin-6-yl)methyl diphosphate + 4-aminobenzoate = 7,8-dihydropteroate + diphosphate [RHEA:19949]
Step 2 of 2: tetrahydrofolate synthase (EC 6.3.2.17); dihydrofolate synthase (EC 6.3.2.12). Genes: SAMN04488523_103145 (A0A1I1VUG7)
  (6S)-5,6,7,8-tetrahydrofolyl-(gamma-L-Glu)(n) + L-glutamate + ATP = (6S)-5,6,7,8-tetrahydrofolyl-(gamma-L-Glu)(n+1) + ADP + phosphate + H(+) [RHEA:10580]
  7,8-dihydropteroate + L-glutamate + ATP = 7,8-dihydrofolate + ADP + phosphate + H(+) [RHEA:23584]
  (6R)-5,10-methylenetetrahydrofolyl-(gamma-L-Glu)(n) + L-glutamate + ATP = (6R)-5,10-methylenetetrahydrofolyl-(gamma-L-Glu)(n+1) + ADP + phosphate + H(+) [RHEA:51912]
  10-formyltetrahydrofolyl-(gamma-L-Glu)(n) + L-glutamate + ATP = 10-formyltetrahydrofolyl-(gamma-L-Glu)(n+1) + ADP + phosphate + H(+) [RHEA:51904]

Not placed at a step:
Other members. Genes: SAMN04488523_110171 (A0A1I2DIP3)
